Organism: Actinomadura rayongensis. Proteins placed by automatic annotation (unreviewed entries).

Sub-pathway: 7,8-dihydroneopterin triphosphate from GTP
Step 1 of 1: GTP cyclohydrolase I (EC 3.5.4.16). Genes: folE (GQ466_22330, A0A6I4WD86), GQ466_12775 (A0A6I4WEG1)
  GTP + H2O = 7,8-dihydroneopterin 3'-triphosphate + formate + H(+) [RHEA:17473]

Pathway: 7,8-dihydroneopterin triphosphate biosynthesis (cofactor biosynthesis) in Actinomadura rayongensis.
